Glycerophospholipid metabolism in Levilactobacillus acidifarinae DSM 19394 = JCM 15949

Class: Membrane lipid metabolism. Proteins placed by automatic annotation (unreviewed entries).

Member: glycerol-3-phosphate dehydrogenase [NAD(P)(+)] (EC 1.1.1.94); glycerol-3-phosphate dehydrogenase (NAD(+)) (EC 1.1.1.8). Genes: gpsA (FD25_GL001900, A0A0R1LKG3)
  sn-glycerol 3-phosphate + NAD(+) = dihydroxyacetone phosphate + NADH + H(+) [RHEA:11092]
  sn-glycerol 3-phosphate + NADP(+) = dihydroxyacetone phosphate + NADPH + H(+) [RHEA:11096]
